Sucrose metabolism in Rhamnella rubrinervis

Class: Glycan biosynthesis. Proteins placed by automatic annotation (unreviewed entries).

Other members. Genes: FNV43_RR12622 (A0A8K0H7N0), FNV43_RR12554 (A0A8K0MIX3)
